343874.12 (emmamglass/ProbioticsAndWomensHealth): Fatty acid biosynthesis
Organism: Empedobacter falsenii
35 reactions and 34 genes.
The model file names no subsystems; reactions are grouped by the subsystem or pathway that their identifiers have in BiGG, VMH, KEGG or MetaCyc, so a group may be only a fragment of its pathway.
The model names genes by KEGG entries, such as smf:Smon_1448. These are probably homologs, not this organism's own genes.

reaction | equation | compartment | EC | gene rule | PMID
Acyl-Coenzyme A Ligase | Palmitate + ATP + CoA → Palmitoyl-CoA + PPi + AMP + H+ | cytosol | 6.2.1.3 | smf:Smon_1448 or efal:FH779_08365 or efal:FH779_10795 or bli:BL01325 or efal:FH779_08380 or efal:FH779_08370 | -
Fatty-Acid Synthase | (R)-3-Hydroxyoctanoyl-[acyl-carrier protein] ⇌ (2E)-Octenoyl-[acp] + H2O | cytosol | 2.3.1.85, 2.3.1.86, 4.2.1.58 | efal:FH779_11640 or efal:FH779_10700 or este:HNV03_02955 or coc:Coch_0545 | -
Trans Oct-2-Enoyl-[Acp] Reductase | NAD + Octanoyl-ACP ⇌ NADH + H+ + (2E)-Octenoyl-[acp] | cytosol | 1.3.1.9, 2.3.1.86 | efal:FH779_03180 or efal:FH779_11430 | -
Fatty-Acid Synthase | D-3-Hydroxyhexanoyl-[acp] ⇌ (2E)-Hexenoyl-[acp] + H2O | cytosol | 2.3.1.85, 2.3.1.86, 4.2.1.58 | efal:FH779_11640 or efal:FH779_10700 or este:HNV03_02955 or coc:Coch_0545 | -
Trans Hex-2-Enoyl-[Acp]-Reductase | NAD + Hexanoyl-ACP ⇌ NADH + H+ + (2E)-Hexenoyl-[acp] | cytosol | 1.3.1.9, 2.3.1.86 | efal:FH779_03180 or efal:FH779_11430 | -
Fatty-Acid Synthase | (R)-3-Hydroxydecanoyl-[acyl-carrier protein] ⇌ (2E)-Decenoyl-[acp] + H2O + H+ | cytosol | 2.3.1.85, 2.3.1.86, 4.2.1.58 | efal:FH779_11640 or efal:FH779_10700 or este:HNV03_02955 or coc:Coch_0545 | -
2enoyl-acp reductase (c10:0) | NAD + Decanoyl-ACP ⇌ NADH + 2 H+ + (2E)-Decenoyl-[acp] | cytosol | 1.3.1.9, 2.3.1.86 | efal:FH779_03180 or efal:FH779_11430 | -
Crotonoyl-[Acyl-Carrier-Protein] Hydratase | (R)-3-Hydroxybutanoyl-[acyl-carrier protein] ⇌ But-2-enoyl-[acyl-carrier protein] + H2O | cytosol | 4.2.1.58 | efal:FH779_11640 or efal:FH779_10700 or este:HNV03_02955 or coc:Coch_0545 | -
2enoyl-acp reductase (c4:0) | NAD + Butyryl-ACP ⇌ NADH + 2 H+ + But-2-enoyl-[acyl-carrier protein] | cytosol | 1.3.1.9, 2.3.1.86 | efal:FH779_03180 or efal:FH779_11430 | -
Fatty-Acid Synthase | D-3-Hydroxydodecanoyl-[acp] ⇌ (2E)-Dodecenoyl-[acp] + H2O | cytosol | 2.3.1.85, 2.3.1.86, 4.2.1.58 | efal:FH779_11640 or efal:FH779_10700 or este:HNV03_02955 or coc:Coch_0545 | -
Trans Dodec-2-Enoyl-[Acp] Reductase | NAD + Dodecanoyl-ACP ⇌ NADH + 2 H+ + (2E)-Dodecenoyl-[acp] | cytosol | 1.3.1.9, 2.3.1.86 | efal:FH779_03180 or efal:FH779_11430 | -
Fatty-Acid Synthase | HMA ⇌ (2E)-Tetradecenoyl-[acp] + H2O | cytosol | 2.3.1.85, 2.3.1.86, 4.2.1.59 | efal:FH779_11640 or efal:FH779_10700 or este:HNV03_02955 or coc:Coch_0545 | -
C-acyltransferase(decarboxylating, oxoacyl- and enoyl-reducing) | NAD + Myristoyl-ACP ⇌ NADH + 2 H+ + (2E)-Tetradecenoyl-[acp] | cytosol | 1.3.1.9, 2.3.1.86 | efal:FH779_03180 or efal:FH779_11430 | -
Fatty-Acid Synthase | R-3-hydroxypalmitoyl-acyl-carrierprotein- + 2 H+ ⇌ (2E)-Hexadecenoyl-[acp] + H2O | cytosol | 2.3.1.85, 2.3.1.86, 4.2.1.61 | efal:FH779_11640 or efal:FH779_10700 or este:HNV03_02955 or coc:Coch_0545 | -
2enoyl-acp reductase (c16:0) | NAD + hexadecanoyl-acp ⇌ NADH + H+ + (2E)-Hexadecenoyl-[acp] | cytosol | 1.3.1.9, 2.3.1.86 | efal:FH779_03180 or efal:FH779_11430 | -
(3R)-3-Hydroxypalmitoyl-[acyl-carrier-protein]:NADP+ oxidoreductase | NADP + 2 H+ + R-3-hydroxypalmitoyl-acyl-carrierprotein- ⇌ 3-oxohexadecanoyl-acp + NADPH | cytosol | 1.1.1.100, 2.3.1.85, 2.3.1.86 | mesq:C7H62_0378 or rar:RIA_0263 or cbe:Cbei_3904 or efal:FH779_10670 or efal:FH779_10205 or sfla:SPHFLASMR4Y_02352 or efal:FH779_11745 or bfm:BP422_06270 | -
3-oxoacyl-[acyl-carrier-protein] synthase | Myristoyl-ACP + Malonyl-acyl-carrierprotein- ⇌ CO2 + 3-oxohexadecanoyl-acp + ACP | cytosol | 2.3.1.179, 2.3.1.180, 2.3.1.41 | efal:FH779_11680 or bdo:EL88_24235 or taj:C1A40_11215 or aok:A3BBH6_12050 or efal:FH779_11665 or efal:FH779_11740 or efal:FH779_17265 | -
3-oxo-hexanoyl-[acyl-carrier protein] synthase | Butyryl-ACP + Malonyl-acyl-carrierprotein- ⇌ CO2 + 3-Oxohexanoyl-[acp] + ACP | cytosol | 2.3.1.179, 2.3.1.180, 2.3.1.41 | efal:FH779_11680 or bdo:EL88_24235 or taj:C1A40_11215 or aok:A3BBH6_12050 or efal:FH779_11665 or efal:FH779_11740 or efal:FH779_17265 | -
3-Hydroxyhexanoyl-[Acyl-Carrier Protein] Reductase | NADP + D-3-Hydroxyhexanoyl-[acp] ⇌ 3-Oxohexanoyl-[acp] + NADPH | cytosol | 1.1.1.100, 2.3.1.85, 2.3.1.86 | mesq:C7H62_0378 or rar:RIA_0263 or cbe:Cbei_3904 or efal:FH779_10670 or efal:FH779_10205 or sfla:SPHFLASMR4Y_02352 or efal:FH779_11745 or bfm:BP422_06270 | -
3-oxo-decanoyl-[acyl-carrier protein] synthase | Octanoyl-ACP + Malonyl-acyl-carrierprotein- ⇌ CO2 + 3-oxodecanoyl-acp + ACP | cytosol | 2.3.1.179, 2.3.1.180, 2.3.1.41 | efal:FH779_11680 or bdo:EL88_24235 or taj:C1A40_11215 or aok:A3BBH6_12050 or efal:FH779_11665 or efal:FH779_11740 or efal:FH779_17265 | -
(3R)-3-Hydroxydecanoyl-[acyl-carrier-protein]:NADP+ oxidoreductase | NADP + (R)-3-Hydroxydecanoyl-[acyl-carrier protein] ⇌ 3-oxodecanoyl-acp + NADPH + H+ | cytosol | 1.1.1.100, 2.3.1.85, 2.3.1.86 | mesq:C7H62_0378 or rar:RIA_0263 or cbe:Cbei_3904 or efal:FH779_10670 or efal:FH779_10205 or sfla:SPHFLASMR4Y_02352 or efal:FH779_11745 or bfm:BP422_06270 | -
Beta-Ketoacyl-Acp Synthetase | Dodecanoyl-ACP + Malonyl-acyl-carrierprotein- ⇌ CO2 + 3-oxotetradecanoyl-acp + ACP | cytosol | 2.3.1.179, 2.3.1.180, 2.3.1.41 | efal:FH779_11680 or bdo:EL88_24235 or taj:C1A40_11215 or aok:A3BBH6_12050 or efal:FH779_11665 or efal:FH779_11740 or efal:FH779_17265 | -
3-Oxo-Meristoyl-[Acyl-Carrier Protein] Reductase | NADP + HMA ⇌ 3-oxotetradecanoyl-acp + NADPH | cytosol | 1.1.1.100, 2.3.1.85, 2.3.1.86 | mesq:C7H62_0378 or rar:RIA_0263 or cbe:Cbei_3904 or efal:FH779_10670 or efal:FH779_10205 or sfla:SPHFLASMR4Y_02352 or efal:FH779_11745 or bfm:BP422_06270 | -
3-oxo-octanoyl-[acyl-carrier protein] synthase | Hexanoyl-ACP + H+ + Malonyl-acyl-carrierprotein- ⇌ CO2 + 3-oxooctanoyl-acp + ACP | cytosol | 2.3.1.179, 2.3.1.180, 2.3.1.41 | efal:FH779_11680 or bdo:EL88_24235 or taj:C1A40_11215 or aok:A3BBH6_12050 or efal:FH779_11665 or efal:FH779_11740 or efal:FH779_17265 | -
(3R)-3-Hydroxyoctanoyl-[acyl-carrier-protein]:NADP+ oxidoreductase | NADP + (R)-3-Hydroxyoctanoyl-[acyl-carrier protein] ⇌ 3-oxooctanoyl-acp + NADPH + H+ | cytosol | 1.1.1.100, 2.3.1.85, 2.3.1.86 | mesq:C7H62_0378 or rar:RIA_0263 or cbe:Cbei_3904 or efal:FH779_10670 or efal:FH779_10205 or sfla:SPHFLASMR4Y_02352 or efal:FH779_11745 or bfm:BP422_06270 | -
Acetoacetyl-[Acyl-Carrier Protein] Synthase | Acetyl-ACP + Malonyl-acyl-carrierprotein- ⇌ CO2 + Acetoacetyl-ACP + ACP | cytosol | 2.3.1.179, 2.3.1.180, 2.3.1.41 | efal:FH779_11680 or bdo:EL88_24235 or taj:C1A40_11215 or aok:A3BBH6_12050 or efal:FH779_11665 or efal:FH779_11740 or efal:FH779_17265 | -
(3R)-3-Hydroxybutanoyl-[acyl-carrier protein]:NADP+ oxidoreductase | NADP + (R)-3-Hydroxybutanoyl-[acyl-carrier protein] ⇌ Acetoacetyl-ACP + NADPH | cytosol | 1.1.1.100, 2.3.1.85, 2.3.1.86 | mesq:C7H62_0378 or rar:RIA_0263 or cbe:Cbei_3904 or efal:FH779_10670 or efal:FH779_10205 or sfla:SPHFLASMR4Y_02352 or efal:FH779_11745 or bfm:BP422_06270 | -
3-oxo-dodecanoyl-[acyl-carrier protein] synthase | Decanoyl-ACP + Malonyl-acyl-carrierprotein- ⇌ CO2 + 3-oxododecanoyl-acp + ACP | cytosol | 2.3.1.179, 2.3.1.180, 2.3.1.41 | efal:FH779_11680 or bdo:EL88_24235 or taj:C1A40_11215 or aok:A3BBH6_12050 or efal:FH779_11665 or efal:FH779_11740 or efal:FH779_17265 | -
3-Oxo-Dodecanoyl-[Acyl-Carrier Protein] Reductase | NADP + D-3-Hydroxydodecanoyl-[acp] ⇌ 3-oxododecanoyl-acp + NADPH | cytosol | 1.1.1.100, 2.3.1.85, 2.3.1.86 | mesq:C7H62_0378 or rar:RIA_0263 or cbe:Cbei_3904 or efal:FH779_10670 or efal:FH779_10205 or sfla:SPHFLASMR4Y_02352 or efal:FH779_11745 or bfm:BP422_06270 | -
3-Oxoacyl-[Acyl-Carrier-Protein] Synthase Homolog | hexadecanoyl-acp + H+ + Malonyl-acyl-carrierprotein- ⇌ 3-Oxostearoyl-[acp] + CO2 + ACP | cytosol | 2.3.1.-, 2.3.1.179, 2.3.1.41 | efal:FH779_11680 or bdo:EL88_24235 or taj:C1A40_11215 or aok:A3BBH6_12050 or efal:FH779_11665 or efal:FH779_11740 or efal:FH779_17265 | -
FabD | H+ + Malonyl-CoA + ACP ⇌ CoA + Malonyl-acyl-carrierprotein- | cytosol | 2.3.1.39, 2.3.1.85, 2.3.1.86 | efal:FH779_04785 | -
Fatty-Acyl-Acp Hydrolase (N-C8:0) | H2O + Octanoyl-ACP ⇌ octanoate + H+ + ACP | cytosol | 3.1.2.-, 3.1.2.14 | efal:FH779_01220 or cchv:BTM20_13320 | -
Fatty-Acyl-Acp Hydrolase (N-C10:0) | H2O + Decanoyl-ACP ⇌ Decanoate + H+ + ACP | cytosol | 3.1.2.-, 3.1.2.14 | efal:FH779_01220 or cchv:BTM20_13320 | -
3.1.2.21-RXN | H2O + Dodecanoyl-ACP ⇌ ddca + H+ + ACP | cytosol | 3.1.2.14, 3.1.2.21 | efal:FH779_01220 or cchv:BTM20_13320 | -
ACCOACr | ATP + Acetyl-CoA + H2CO3 → ADP + Phosphate + H+ + Malonyl-CoA | cytosol | 6.4.1.2 | efal:FH779_12945 or efal:FH779_13615 or efal:FH779_04350 or efal:FH779_12940 | -